L-valine degradation I

Organism: Capsicum annuum
Source: CannuumCyc enzyme list, placed on PMN pathways by enzyme name (computationally predicted pathway/genome database)

Identifier: VALDEG-PWY
Pathway class: L-valine Degradation
Linked pathways: 3-methyl-2-oxobutanoate -> phosphopantothenate biosynthesis I
Evidence in the reference record: computational

Summary (from the reference record of this pathway):
In plants the branched-chain amino acids, leucine, isoleucine and valine, can be broken down. The end products of the catabolic pathways, acetyl-CoA, propionyl-CoA and acetoacetate, enter the TCA cycle to generate energy. The branched-chain amino acids promote their own degradations, but only during seed germination, senescence, or under sugar starvation. It suggests the degradation pathways provide alternative carbon sources for the plant during severe conditions. In addition, the branched-chain amino acids and their derived alpha-keto acids are cytotoxic. Thus the degradation pathways may be an important detoxification mechanism to prevent their build-up. Degradation of the three branched-chain amino acids shares the same enzymes for the initial steps. All the Arabidopsis enzymes for leucine degradation have been detected in mitochondria[PMID 14764908], suggesting a mitochondrial location of the pathway. A few later step enzymes for isoleucine and valine degradation were not detected in this organelle. Rather, they were found in peroxisomes. It is possible that the degradation of isoleucine and valine spans mitochondria and peroxisomes in Arabidopsis[PMID 14764908]. In some other plants including mung bean and sunflower, isolated peroxisomes can convert labeled branched-chain amino acids to propionyl- and acetyl-CoAs. It indicates peroxisomes could be the sole location of branched-chain amino acid degradation pathways in certain species[PMID 16666252, 16667190].

Reactions in order:
1. L-valine + 2-oxoglutarate <=> L-glutamate + 3-methyl-2-oxobutanoate (EC 2.6.1.42; BRANCHED-CHAINAMINOTRANSFERVAL-RXN)
   no enzyme is linked to this step in the database
2. 3-methyl-2-oxobutanoate + coenzyme A + NAD+ => isobutanoyl-CoA + CO2 + NADH (EC 1.2.1.25; 1.2.1.25-RXN)
   no enzyme is linked to this step in the database
3. isobutanoyl-CoA + an oxidized electron-transfer flavoprotein + H+ => methylacrylyl-CoA + a reduced electron-transfer flavoprotein (EC 1.3.8.5; MEPROPCOA-FAD-RXN)
   no enzyme is linked to this step in the database
4. methylacrylyl-CoA + H2O => (S)-3-hydroxy-isobutanoyl-CoA (EC 4.2.1.17; METHYLACYLYLCOA-HYDROXY-RXN)
   no enzyme is linked to this step in the database
5. (S)-3-hydroxy-isobutanoyl-CoA + H2O => (S)-3-hydroxy-isobutanoate + H+ + coenzyme A (EC 3.1.2.4; 3-HYDROXYISOBUTYRYL-COA-HYDROLASE-RXN)
   enzyme: 3-hydroxyisobutyryl-CoA hydrolase, encoded by CA10g12820, CA00g32480, CA01g13780, CA00g72650, CA07g06410, CA08g17820, CA09g08100
6. (S)-3-hydroxy-isobutanoate + NAD+ => H+ + NADH + (S)-methylmalonate-semialdehyde (EC 1.1.1.31; 3-HYDROXYISOBUTYRATE-DEHYDROGENASE-RXN)
   no enzyme is linked to this step in the database
7. (S)-methylmalonate-semialdehyde + coenzyme A + NAD+ + H2O => propanoyl-CoA + hydrogen carbonate + NADH + H+ (EC 1.2.1.27; RXN-11213)
   enzyme: methylmalonate-semialdehyde dehydrogenase, encoded by CA01g31630
8. L-glutamate + (S)-methylmalonate-semialdehyde <=> 2-oxoglutarate + (S)-3-amino-2-methylpropanoate (EC 2.6.1.22; 2.6.1.22-RXN)
   no enzyme is linked to this step in the database
   follows step 6

Genes (8): CA10g12820, CA00g32480, CA01g13780, CA00g72650, CA07g06410, CA08g17820, CA09g08100, CA01g31630
